MapMan bin: Cytoskeleton organisation > microtubular network > microtubule Tubulin heterodimer formation > gamma-Tubulin Ring Complex (gamma-TuRC) > component GCP2
Species: Oropetium thomaeum
Database: MapMan bin assignment (PLAZA 5.0)
Identifier: 20.1.2.1.2
Parent bin: Cytoskeleton organisation > microtubular network > microtubule Tubulin heterodimer formation > gamma-Tubulin Ring Complex (gamma-TuRC)

Genes assigned to this bin (1):
- Ot_Chr6_g12027
